L-leucine biosynthesis in Bifidobacterium callitrichos

Class: Amino-acid biosynthesis. Proteins placed by automatic annotation (unreviewed entries).

Sub-pathway: L-leucine from 3-methyl-2-oxobutanoate
Step 1 of 4: 2-isopropylmalate synthase (EC 2.3.3.13). Genes: leuA (CPA40_06405, A0A2T3GA58)
  3-methyl-2-oxobutanoate + acetyl-CoA + H2O = (2S)-2-isopropylmalate + CoA + H(+) [RHEA:21524]
Step 2 of 4: 3-isopropylmalate dehydratase (EC 4.2.1.33). Genes: leuC (CPA40_06170, A0A2T3GA28), leuD (CPA40_06165, A0A2T3GA85)
  (2R,3S)-3-isopropylmalate = (2S)-2-isopropylmalate [RHEA:32287]
Step 3 of 4: 3-isopropylmalate dehydrogenase (EC 1.1.1.85). Genes: leuB (CPA40_06670, A0A2T3G9T5)
  (2R,3S)-3-isopropylmalate + NAD(+) = 4-methyl-2-oxopentanoate + CO2 + NADH [RHEA:32271]
Step 4 of 4: branched-chain-amino-acid transaminase (EC 2.6.1.42). Genes: CPA40_02515 (A0A2T3GCK9)
  L-valine + 2-oxoglutarate = 3-methyl-2-oxobutanoate + L-glutamate [RHEA:24813]
  L-leucine + 2-oxoglutarate = 4-methyl-2-oxopentanoate + L-glutamate [RHEA:18321]
  L-isoleucine + 2-oxoglutarate = (S)-3-methyl-2-oxopentanoate + L-glutamate [RHEA:24801]
